Organism: Miniimonas arenae. Proteins placed by automatic annotation (unreviewed entries).

Other members. Genes: FH969_05685 (A0A5C5BC68)

Pathway: tetrahydrofolate biosynthesis (cofactor biosynthesis) in Miniimonas arenae.
